Thiamine diphosphate biosynthesis in Sorghum bicolor

Class: Cofactor biosynthesis. Proteins placed by automatic annotation (unreviewed entries).

Sub-pathway: 4-methyl-5-(2-phosphoethyl)-thiazole from 5-(2-hydroxyethyl)-4-methylthiazole
Step 1 of 1: hydroxyethylthiazole kinase (EC 2.7.1.50). Genes: SORBI_3003G162000 (C5XKI5)
  5-(2-hydroxyethyl)-4-methylthiazole + ATP = 4-methyl-5-(2-phosphooxyethyl)-thiazole + ADP + H(+) [RHEA:24212]

Sub-pathway: thiamine diphosphate from thiamine
Step 1 of 1: thiamine diphosphokinase (EC 2.7.6.2). Genes: SORBI_3003G414600 (C5XH23), SORBI_3003G160500 (C5XJY7), SORBI_3009G114500 (C5YWW8)
  thiamine + ATP = thiamine diphosphate + AMP + H(+) [RHEA:11576]

Sub-pathway: thiamine phosphate from 4-amino-2-methyl-5-diphosphomethylpyrimidine and 4-methyl-5-(2-phosphoethyl)-thiazole
Step 1 of 1: thiamine phosphate synthase (EC 2.5.1.3). Genes: SORBI_3008G067100 (A0A1Z5R530)
  4-methyl-5-(2-phosphooxyethyl)-thiazole + 4-amino-2-methyl-5-(diphosphooxymethyl)pyrimidine + H(+) = thiamine phosphate + diphosphate [RHEA:22328]
  2-(2-carboxy-4-methylthiazol-5-yl)ethyl phosphate + 4-amino-2-methyl-5-(diphosphooxymethyl)pyrimidine + 2 H(+) = thiamine phosphate + CO2 + diphosphate [RHEA:47848]
  2-[(2R,5Z)-2-carboxy-4-methylthiazol-5(2H)-ylidene]ethyl phosphate + 4-amino-2-methyl-5-(diphosphooxymethyl)pyrimidine + 2 H(+) = thiamine phosphate + CO2 + diphosphate [RHEA:47844]
Step 1 of 1: thiamine phosphate synthase (EC 2.5.1.3); hydroxymethylpyrimidine kinase (EC 2.7.1.49). Genes: SORBI_3008G067100 (C5YTC8)
  2-[(2R,5Z)-2-carboxy-4-methylthiazol-5(2H)-ylidene]ethyl phosphate + 4-amino-2-methyl-5-(diphosphooxymethyl)pyrimidine + 2 H(+) = thiamine phosphate + CO2 + diphosphate [RHEA:47844]
  2-(2-carboxy-4-methylthiazol-5-yl)ethyl phosphate + 4-amino-2-methyl-5-(diphosphooxymethyl)pyrimidine + 2 H(+) = thiamine phosphate + CO2 + diphosphate [RHEA:47848]
  4-methyl-5-(2-phosphooxyethyl)-thiazole + 4-amino-2-methyl-5-(diphosphooxymethyl)pyrimidine + H(+) = thiamine phosphate + diphosphate [RHEA:22328]
  4-amino-5-hydroxymethyl-2-methylpyrimidine + ATP = 4-amino-2-methyl-5-(phosphooxymethyl)pyrimidine + ADP + H(+) [RHEA:23096]

Not placed at a step:
Other members. Genes: SORBI_3003G160500 (A0A1B6Q3K2), SORBI_3009G114500 (A0A1Z5R3B6)
